RNA biosynthesis > DNA-dependent RNA polymerase complexes > RNA polymerase V complex > component *(NRPE5)
Solanum tuberosum, MapMan bin assignment (Mercator4 v7, UniTato)

Identifier: 14.1.5.5
Parent bin: RNA biosynthesis > DNA-dependent RNA polymerase complexes > RNA polymerase V complex

Genes assigned to this bin (2):
- Soltu.DM.01G037760
- Soltu.DM.04G012150
